Organism: Streptomyces marincola. Proteins placed by automatic annotation (unreviewed entries).

Sub-pathway: cob(II)yrinate a,c-diamide from precorrin-2 (aerobic route)
Step 9 of 10: hydrogenobyrinic acid a,c-diamide synthase (glutamine-hydrolyzing) (EC 6.3.5.9). Genes: cobB (CAG99_21400, A0A1W7D658)
  hydrogenobyrinate + 2 L-glutamine + 2 ATP + 2 H2O = hydrogenobyrinate a,c-diamide + 2 L-glutamate + 2 ADP + 2 phosphate + 2 H(+) [RHEA:12544]

Sub-pathway: adenosylcobalamin from cob(II)yrinate a,c-diamide
Step 2 of 7: corrinoid adenosyltransferase (EC 2.5.1.17). Genes: CAG99_05775 (A0A1W7CUJ6)
  2 cob(II)alamin + reduced [electron-transfer flavoprotein] + 2 ATP = 2 adenosylcob(III)alamin + 2 triphosphate + oxidized [electron-transfer flavoprotein] + 3 H(+) [RHEA:28671]
  2 cob(II)yrinate a,c diamide + reduced [electron-transfer flavoprotein] + 2 ATP = 2 adenosylcob(III)yrinate a,c-diamide + 2 triphosphate + oxidized [electron-transfer flavoprotein] + 3 H(+) [RHEA:11528]
Step 5 of 7: adenosylcobinamide-phosphate guanylyltransferase (EC 2.7.7.62); adenosylcobinamide kinase (EC 2.7.1.156). Genes: CAG99_21410 (A0A1W7D394)
  adenosylcob(III)inamide phosphate + GTP + H(+) = adenosylcob(III)inamide-GDP + diphosphate [RHEA:22712]
  adenosylcob(III)inamide + GTP = adenosylcob(III)inamide phosphate + GDP + H(+) [RHEA:15765]
  adenosylcob(III)inamide + ATP = adenosylcob(III)inamide phosphate + ADP + H(+) [RHEA:15769]
Step 7 of 7: adenosylcobinamide-GDP ribazoletransferase (EC 2.7.8.26). Genes: cobS (CAG99_22300, A0A1W7D280)
  alpha-ribazole + adenosylcob(III)inamide-GDP = adenosylcob(III)alamin + GMP + H(+) [RHEA:16049]
  alpha-ribazole 5'-phosphate + adenosylcob(III)inamide-GDP = adenosylcob(III)alamin 5'-phosphate + GMP + H(+) [RHEA:23560]

Not placed at a step:
Other members. Genes: CAG99_21415 (A0A1W7D1U3), CAG99_21380 (A0A1W7D1Z4), cobH (CAG99_21370, A0A1W7D200), CAG99_21375 (A0A1W7D218), cobQ (CAG99_21420, A0A1W7D231), CAG99_21385 (A0A1W7D270), cobD (CAG99_21405, A0A1W7D298), CAG99_25255 (A0A1W7D3P2)

Pathway: adenosylcobalamin biosynthesis (cofactor biosynthesis) in Streptomyces marincola.
